MapMan bin: Lipid metabolism > galactolipid and sulfolipid biosynthesis > plastidial UDP-glucose pyrophosphorylase
Species: Triticum aestivum
Database: MapMan bin assignment (PLAZA 5.0)
Identifier: 5.3.5
Parent bin: Lipid metabolism > galactolipid and sulfolipid biosynthesis

Genes assigned to this bin (2):
- LOC123136687 (UTP--glucose-1-phosphate uridylyltransferase 3, chloroplastic)
- LOC123059747 (UTP--glucose-1-phosphate uridylyltransferase 3, chloroplastic)
